Organism: Bifidobacterium platyrrhinorum. Proteins placed by automatic annotation (unreviewed entries).

Sub-pathway: D-fructose 6-phosphate from N-acetylneuraminate
Step 5 of 5: glucosamine-6-phosphate deaminase (EC 3.5.99.6). Genes: nagB (GFD21_01120, A0A6L9SPN0)
  alpha-D-glucosamine 6-phosphate + H2O = beta-D-fructose 6-phosphate + NH4(+) [RHEA:12172]

Pathway: N-acetylneuraminate degradation (amino-sugar metabolism) in Bifidobacterium platyrrhinorum.
